Fructose and mannose metabolism - Iodobacter ciconiae
KEGG pathway iod00051
Organism: Iodobacter ciconiae (Prokaryotes > Bacteria > Betaproteobacteria > Iodobacter)
Genes are placed on KEGG's reference pathway by orthology. The organism may not use every step.
Class: Metabolism > Carbohydrate metabolism

## GDP-Man biosynthesis, Fru-6P => GDP-Man (module M01000, complete in this genome)
(1) D-Fructose 6-phosphate <=> D-Mannose 6-phosphate. D-Mannose 6-phosphate <=> D-Fructose 6-phosphate (R00772, EC 5.3.1.8). Catalysed by mannose-1-phosphate guanylyltransferase / mannose-6-phosphate isomerase: EJO50_10340.
(2) D-Mannose 6-phosphate <=> D-Mannose 1-phosphate (R01818, EC 5.4.2.8). Catalysed by phosphomannomutase: EJO50_10330; phosphomannomutase / phosphoglucomutase: EJO50_09505.
(3) D-Mannose 1-phosphate => GDP-mannose. GTP + D-Mannose 1-phosphate <=> Diphosphate + GDP-mannose (R00885, EC 2.7.7.13). Catalysed by mannose-1-phosphate guanylyltransferase / mannose-6-phosphate isomerase: EJO50_10340.

## GDP-L-Fuc biosynthesis, GDP-Man => GDP-L-Fuc (module M01016, complete in this genome)
(1) GDP-mannose => GDP-4-dehydro-6-deoxy-D-mannose. GDP-mannose <=> GDP-4-dehydro-6-deoxy-D-mannose + H2O (R00888, EC 4.2.1.47). Catalysed by GDPmannose 4,6-dehydratase: gmd (EJO50_10400).
(2) GDP-4-dehydro-6-deoxy-D-mannose => GDP-L-fucose. GDP-L-fucose + NADP+ <=> GDP-4-dehydro-6-deoxy-D-mannose + NADPH + H+ (R05692, EC 1.1.1.271). Catalysed by GDP-L-fucose synthase: EJO50_10395.

## Further reactions
- D-Fructose => D-Fructose 6-phosphate. ATP + D-Fructose <=> ADP + D-Fructose 6-phosphate (R00760, EC 2.7.1.4). Catalysed by fructokinase: EJO50_02190.
- D-Fructose 6-phosphate => D-Fructose 1,6-bisphosphate. ATP + D-Fructose 6-phosphate <=> ADP + D-Fructose 1,6-bisphosphate (R00756, EC 2.7.1.11). Catalysed by ATP-dependent phosphofructokinase / diphosphate-dependent phosphofructokinase: EJO50_01360.
- D-Fructose 6-phosphate <=> D-Fructose 1,6-bisphosphate. Diphosphate + D-Fructose 6-phosphate <=> Orthophosphate + D-Fructose 1,6-bisphosphate (R00764, EC 2.7.1.90). Catalysed by ATP-dependent phosphofructokinase / diphosphate-dependent phosphofructokinase: EJO50_01360.
- D-Fructose 1,6-bisphosphate <=> D-Glyceraldehyde 3-phosphate. D-Fructose 1,6-bisphosphate <=> Glycerone phosphate + D-Glyceraldehyde 3-phosphate (R01068, EC 4.1.2.13). Catalysed by fructose-bisphosphate aldolase, class II: EJO50_11710.
- D-Glyceraldehyde 3-phosphate <=> Glycerone phosphate (R01015, EC 5.3.1.1). Catalysed by triosephosphate isomerase (TIM): EJO50_02405.
- D-Fructose 1-phosphate <=> Glycerone phosphate + D-Glyceraldehyde (R02568, EC 4.1.2.13). Catalysed by fructose-bisphosphate aldolase, class II: EJO50_11710.
- D-Mannose => D-Mannose 6-phosphate. Protein N(pi)-phospho-L-histidine + D-Mannose <=> Protein histidine + D-Mannose 6-phosphate (R02630, EC 2.7.1.191). Catalysed by mannose PTS system EIIA component: EJO50_14495.

## Other genes on the map
- EJO50_08090: AGE family epimerase/isomerase [K29027; EC 5.3.1.7]

## Modules complete in this genome
- GDP-L-Fuc biosynthesis, GDP-Man => GDP-L-Fuc (M01016)
- GDP-Man biosynthesis, Fru-6P => GDP-Man (M01000)
